Acetoin degradation in Palleronia caenipelagi

Class: Ketone degradation. Proteins placed by automatic annotation (unreviewed entries).

Other members. Genes: FEV53_01825 (A0A547QAD6)
